MapMan bin: Solute transport > primary active transport > V-type ATPase complex > membrane V0 subcomplex
Species: Lonicera japonica
Database: MapMan bin assignment (PLAZA 5.0)
Identifier: 24.1.1.1
Parent bin: Solute transport > primary active transport > V-type ATPase complex
Child terms with annotated genes: Solute transport > primary active transport > V-type ATPase complex > membrane V0 subcomplex > subunit a (5); Solute transport > primary active transport > V-type ATPase complex > membrane V0 subcomplex > subunit c (9); Solute transport > primary active transport > V-type ATPase complex > membrane V0 subcomplex > subunit d (1)

Solute transport > primary active transport > V-type ATPase complex > membrane V0 subcomplex > subunit a (5):
- Lj1C182G10
- Lj2A1039G62
- Lj4A31T86
- Lj5A192G71
- Lj9C379G4

Solute transport > primary active transport > V-type ATPase complex > membrane V0 subcomplex > subunit c (9):
Lj9A504T65, Lj9C383T13, Lj4A791T80, Lj5A189G47, Lj2A465T72, Lj2A473G59, Lj4C216G6, Lj5A66T58, Lj4A29T64

Solute transport > primary active transport > V-type ATPase complex > membrane V0 subcomplex > subunit d (1):
Lj2A726T8
